Hydrogen sulfide biosynthesis in Sphingopyxis flava

Class: Sulfur metabolism. Proteins placed by automatic annotation (unreviewed entries).

Sub-pathway: sulfite from sulfate
Step 1 of 3: sulfate adenylyltransferase (EC 2.7.7.4); adenylyl-sulfate kinase (EC 2.7.1.25). Genes: cysN (SAMN06295937_1003154, A0A1T5AEM4), cysN (SAMN06295937_104710, A0A1T5FW78), cysC (SAMN06295937_10548, A0A1T5G2Z5)
  sulfate + ATP + H(+) = adenosine 5'-phosphosulfate + diphosphate [RHEA:18133]
  adenosine 5'-phosphosulfate + ATP = 3'-phosphoadenylyl sulfate + ADP + H(+) [RHEA:24152]
